Lipoic acid metabolism - Rickettsia akari
KEGG pathway rak00785
Organism: Rickettsia akari (Prokaryotes > Bacteria > Alphaproteobacteria > Rickettsia)
Genes are placed on KEGG's reference pathway by orthology. The organism may not use every step.
Class: Metabolism > Metabolism of cofactors and vitamins

Pyruvate oxidation, pyruvate => acetyl-CoA (module M00307, complete in this genome)
1. Pyruvate + Thiamin diphosphate => 2-(alpha-Hydroxyethyl)thiamine diphosphate. Pyruvate + Thiamin diphosphate <=> 2-(alpha-Hydroxyethyl)thiamine diphosphate + CO2 (R00014, EC 1.2.4.1). Catalysed by pyruvate dehydrogenase E1 component subunit alpha: A1C_01885; pyruvate dehydrogenase E1 component subunit beta: A1C_01890.
2. 2-(alpha-Hydroxyethyl)thiamine diphosphate + Enzyme N6-(lipoyl)lysine <=> [Dihydrolipoyllysine-residue acetyltransferase] S-acetyldihydrolipoyllysine + Thiamin diphosphate (R03270, EC 1.2.4.1). Catalysed by pyruvate dehydrogenase E1 component subunit alpha: A1C_01885; pyruvate dehydrogenase E1 component subunit beta: A1C_01890.
3. [Dihydrolipoyllysine-residue acetyltransferase] S-acetyldihydrolipoyllysine => Acetyl-CoA + Enzyme N6-(dihydrolipoyl)lysine. Acetyl-CoA + Enzyme N6-(dihydrolipoyl)lysine <=> CoA + [Dihydrolipoyllysine-residue acetyltransferase] S-acetyldihydrolipoyllysine (R02569, EC 2.3.1.12). Catalysed by pyruvate dehydrogenase E2 component (dihydrolipoyllysine-residue acetyltransferase): A1C_03755.
Alternative to steps 1-3: Pyruvate => Acetyl-CoA. Pyruvate + CoA + NAD+ <=> Acetyl-CoA + CO2 + NADH + H+ (R00209, EC 1.2.1.104). Catalysed by pyruvate dehydrogenase E1 component subunit alpha: A1C_01885; pyruvate dehydrogenase E1 component subunit beta: A1C_01890; dihydrolipoyl dehydrogenase: A1C_04135, A1C_06210; pyruvate dehydrogenase E2 component (dihydrolipoyllysine-residue acetyltransferase): A1C_03755.
4. Enzyme N6-(dihydrolipoyl)lysine <=> Enzyme N6-(lipoyl)lysine. Enzyme N6-(dihydrolipoyl)lysine + NAD+ <=> Enzyme N6-(lipoyl)lysine + NADH + H+ (R07618, EC 1.8.1.4). Catalysed by dihydrolipoyl dehydrogenase: A1C_04135, A1C_06210.

Lipoic acid biosynthesis, plants and bacteria, octanoyl-ACP => dihydrolipoyl-E2/H (module M00881, complete in this genome)
1. Octanoyl-[acp] => [Lipoyl-carrier protein E2]-N6-octanoyl-L-lysine. Octanoyl-[acp] + Lipoyl-carrier protein E2 <=> [Lipoyl-carrier protein E2]-N6-octanoyl-L-lysine + Acyl-carrier protein (R12427, EC 2.3.1.181). Catalysed by lipoyl(octanoyl) transferase: lipB (A1C_06785).
2. [Lipoyl-carrier protein E2]-N6-octanoyl-L-lysine => Enzyme N6-(dihydrolipoyl)lysine. [Lipoyl-carrier protein E2]-N6-octanoyl-L-lysine + [Fe-S] cluster scaffold protein carrying a [4Fe-4S]2+ cluster + 2 S-Adenosyl-L-methionine + 2 Reduced [2Fe-2S] ferredoxin + 8 H+ <=> Enzyme N6-(dihydrolipoyl)lysine + [Fe-S] cluster scaffold protein + 2 Hydrogen sulfide + 4 Fe2+ + 2 L-Methionine + 2 5'-Deoxyadenosine + 2 Oxidized [2Fe-2S] ferredoxin (R12423, EC 2.8.1.8). Catalysed by lipoyl synthase: A1C_05775.
3. From the substrate of step 1: Octanoyl-[acp] => [Glycine cleavage system H]-N6-octanoyl-L-lysine. Octanoyl-[acp] + Glycine cleavage system H <=> [Glycine cleavage system H]-N6-octanoyl-L-lysine + Acyl-carrier protein (R12428, EC 2.3.1.181). Catalysed by lipoyl(octanoyl) transferase: lipB.
4. [Glycine cleavage system H]-N6-octanoyl-L-lysine => Dihydrolipoylprotein. [Glycine cleavage system H]-N6-octanoyl-L-lysine + [Fe-S] cluster scaffold protein carrying a [4Fe-4S]2+ cluster + 2 S-Adenosyl-L-methionine + 2 Reduced [2Fe-2S] ferredoxin + 8 H+ <=> Dihydrolipoylprotein + [Fe-S] cluster scaffold protein + 2 Hydrogen sulfide + 4 Fe2+ + 2 L-Methionine + 2 5'-Deoxyadenosine + 2 Oxidized [2Fe-2S] ferredoxin (R12424, EC 2.8.1.8). Catalysed by lipoyl synthase: A1C_05775.

Further reactions
Dihydrolipoylprotein <=> Lipoylprotein. Dihydrolipoylprotein + NAD+ <=> Lipoylprotein + NADH + H+ (R03815, EC 1.8.1.4). Catalysed by dihydrolipoyl dehydrogenase: A1C_04135, A1C_06210.
2-Oxoglutarate + Thiamin diphosphate => 3-Carboxy-1-hydroxypropyl-ThPP. 2-Oxoglutarate + Thiamin diphosphate <=> 3-Carboxy-1-hydroxypropyl-ThPP + CO2 (R00621, EC 1.2.4.2). Catalysed by 2-oxoglutarate dehydrogenase E1 component: kgd (A1C_01300).
3-Carboxy-1-hydroxypropyl-ThPP + Enzyme N6-(lipoyl)lysine <=> [Dihydrolipoyllysine-residue succinyltransferase] S-succinyldihydrolipoyllysine + Thiamin diphosphate (R03316, EC 1.2.4.2). Catalysed by 2-oxoglutarate dehydrogenase E1 component: kgd.
[Dihydrolipoyllysine-residue succinyltransferase] S-glutaryldihydrolipoyllysine => Enzyme N6-(dihydrolipoyl)lysine + Glutaryl-CoA. Glutaryl-CoA + Enzyme N6-(dihydrolipoyl)lysine <=> CoA + [Dihydrolipoyllysine-residue succinyltransferase] S-glutaryldihydrolipoyllysine (R02571, EC 2.3.1.61). Catalysed by 2-oxoglutarate dehydrogenase E2 component (dihydrolipoamide succinyltransferase): A1C_01295.
[Dihydrolipoyllysine-residue succinyltransferase] S-succinyldihydrolipoyllysine => Succinyl-CoA + Enzyme N6-(dihydrolipoyl)lysine. Succinyl-CoA + Enzyme N6-(dihydrolipoyl)lysine <=> CoA + [Dihydrolipoyllysine-residue succinyltransferase] S-succinyldihydrolipoyllysine (R02570, EC 2.3.1.61). Catalysed by 2-oxoglutarate dehydrogenase E2 component (dihydrolipoamide succinyltransferase): A1C_01295.

Modules complete in this genome
Pyruvate oxidation, pyruvate => acetyl-CoA (M00307)
Lipoic acid biosynthesis, plants and bacteria, octanoyl-ACP => dihydrolipoyl-E2/H (M00881)
